Krt80
Organism: Rattus norvegicus (translated from human by orthology)
Evidence: text mining, prediction, high-throughput screens or automatic expansion of pathway diagrams; not curated as such by hand
Identifier: Q6IMF1
Protein name: Keratin, type II cytoskeletal 80

Text-mined or predicted regulation:
1. Transcription factors without a cited paper, each regulates transcription of Krt80: A0A8I5ZMQ8 [ENCODE-distal, PAZAR, DoRothEA confidence D]; Ebf1, Mef2a, Mef2c, Nfkb1, Rad21, Smc3, Spi1, Tcf12, Yy1, Znf143 [ENCODE-distal]; Egr1, Epas1, Foxa1, Foxp1, Gata3 [PAZAR, DoRothEA confidence D]; Esr1, Gata2 [ENCODE-proximal, PAZAR, DoRothEA confidence D]; Jun, Jund, Nr3c1 [ENCODE-proximal]; Mbd3, Sox9 [ReMap, DoRothEA confidence D]; Tfap2c [ARACNe-GTEx, PAZAR, DoRothEA confidence D]; Tp53 [PAZAR, ReMap, DoRothEA confidence B]